EMBL GEMs Streptomyces lincolnensis NRRL 2936: Methylglyoxal Metabolism
Organism: Streptomyces lincolnensis NRRL 2936
4 reactions and 10 genes.
The model file names no subsystems; reactions are grouped by the subsystem or pathway that their identifiers have in BiGG, VMH, KEGG or MetaCyc, so a group may be only a fragment of its pathway.

1. Hydroxyacylglutathione hydrolase (GLYOX), EC 3.1.2.6
   H2O + (R)-S-Lactoylglutathione -> Reduced glutathione + H+ + D-Lactate  (cytosol)
   Genes: SLINC_RS04685 or SLINC_RS08975 or SLINC_RS42835

2. Lacaldehyde reductase (R-propane-1,2-diol forming) (LCARR), EC 1.1.1.77
   H+ + D-Lactaldehyde + NADH <-> (R)-Propane-1,2-diol + NAD+  (cytosol)
   Genes: SLINC_RS05525

3. Methylglyoxal synthase (MGSA), EC 4.2.3.3
   Dihydroxyacetone phosphate -> Methylglyoxal + Phosphate  (cytosol)
   Genes: SLINC_RS42325 (can also be spontaneous)

4. Aldose reductase (methylglyoxal) (ALR2), EC 1.1.1.-
   H+ + Methylglyoxal + NADPH -> Acetol + NADP+  (cytosol)
   Genes: mgrA or SLINC_RS02860 or SLINC_RS20290 or WP_067442722.1 or SLINC_RS41450

Genes: mgrA, SLINC_RS02860, SLINC_RS20290, WP_067442722.1, SLINC_RS41450, SLINC_RS04685, SLINC_RS08975, SLINC_RS42835, SLINC_RS05525, SLINC_RS42325